# Benzoate degradation - Myxococcus landrumensis
KEGG pathway mlan00362
Organism: Myxococcus landrumensis (Prokaryotes > Bacteria > Myxococcota > Myxococcus)
Genes are placed on KEGG's reference pathway by orthology. The organism may not use every step.
Only part of this genome's gene assignments is listed here.
Class: Metabolism > Xenobiotics biodegradation and metabolism

[Reactions]
3,4-Dihydroxybenzoate => 3-Carboxy-cis,cis-muconate. 3,4-Dihydroxybenzoate + Oxygen <=> 3-Carboxy-cis,cis-muconate (R01631, EC 1.13.11.3). Catalysed by protocatechuate 3,4-dioxygenase, alpha subunit: JY572_31575.
Acetoacetyl-CoA => Acetyl-CoA. 2 Acetyl-CoA <=> CoA + Acetoacetyl-CoA (R00238, EC 2.3.1.9). Catalysed by acetyl-CoA C-acetyltransferase: JY572_36375.
